Pyruvate fermentation to lactate in Bacillus swezeyi

Class: Fermentation. Proteins placed by automatic annotation (unreviewed entries).

Sub-pathway: (S)-lactate from pyruvate
Step 1 of 1: L-lactate dehydrogenase (EC 1.1.1.27). Genes: ldh (BW143_10095, A0A1R1QM66)
  (S)-lactate + NAD(+) = pyruvate + NADH + H(+) [RHEA:23444]
